Target: Bcar3
Organism: Rattus norvegicus (translated from human by orthology)
Evidence: text mining, prediction, high-throughput screens or automatic expansion of pathway diagrams; not curated as such by hand
Identifier: D3ZAZ5
Protein name: Breast cancer anti-estrogen resistance protein 3 homolog

Text-mined or predicted regulation:
- A0A0G2JSI8 regulates transcription of Bcar3 [HTRIdb, ReMap, DoRothEA confidence D; PMID 20610535]
- Transcription factors without a cited paper, each regulates transcription of Bcar3: A0A0A0MY02, A0A8I6AKC1, A0A8I6AMA1, A0A8I6GBK7, A6HB98, A6HC66, A6HJ62, A6HRJ3, A6HTZ6, A6I0N3, A6IHU9, A6IUK8, A6IXY6, A6JL80, A6K2T4, A6K4S7, A6K7B1, A6KC47, Arid2, Arid3a, Arnt, Atf2, Atf3, Batf, Bcl11a, Bcl6, Bhlhe40, Cdx2, Cebpb, Creb1, Crem, E2f6, Elf3, Eomes, Erg, Esrra, Fli1, Fosl1, Fosl2, Foxj2, Foxk2, Foxm1, Foxo1, Foxp2, Gata1, Gata4, Grhl2, Hbp1, Hnf1b, Hnf4g, Irf1, Irf9, Jun, Jund, Kdm5b, Klf6, Kmt2a, Mafb, Maff, Max, Mef2a, Mef2c, Mnt, Mxi1, Myc, Myod1, Nfe2, Nfe2l2, Nfic, Nfkb1, Nr1h2, Nr2f1, Nr2f2, Nr2f6, Nr3c1, Nrf1, Pax5, Pdx1, Pgr, Pou4f2, Prdm1, Prox1, Q6MG87, Rbpj, Rela, Runx2, Runx3, Rxra, Smad1, Smad3, Smad4, Snai2, Sp1, Tbp, Tcf12, Tcf3, Tcf7, Tcf7l2, Terf1, Tfap2a, Tp53, Usf2, Yy1, Zc3h8, Zeb1, Zfp1007l1, Zfp273l-ps1, Zfp658, Zfx, Zhx2, Zkscan1, Znf143, Znf750 [ReMap, DoRothEA confidence D]; A0A8I5ZMQ8, Esr1, Ets1, Fos, Foxa1, Gata3, Hnf4a, Mitf, Prdm14, Runx1, Spi1, Tfap2c [PAZAR, ReMap, DoRothEA confidence B]; A0A8I5ZMT2, A0A8I5ZW83, A6JX14, Tead4 [JASPAR, ReMap, DoRothEA confidence C]; A6ILF7, B0BMU5, Etv4, Meis1, Sox10, Sox9, Tp63, Twist1 [HOCOMOCO, ReMap, DoRothEA confidence C]; E2f4, Egr1, Foxp1 [PAZAR, DoRothEA confidence D]; Gata2 [ENCODE-proximal, PAZAR, ReMap, DoRothEA confidence B]; Gata6 [HOCOMOCO, JASPAR, ReMap, DoRothEA confidence C]